One subsystem of EMBL GEMs Orenia marismortui DSM 5156, a genome-scale metabolic model of Orenia marismortui DSM 5156: 3 reactions and 2 genes.
The model file names no subsystems; reactions are grouped by the subsystem or pathway that their identifiers have in BiGG, VMH, KEGG or MetaCyc, so a group may be only a fragment of its pathway.

1. 6-phospho-beta-galactosidase
   H2O + Lactose-6-phosphate => D-Glucose + D-Galactose 6-phosphate  (cytosol)
   Genes: WP_018247646.1

2. Galactose-6-phosphate isomerase
   D-Galactose 6-phosphate <=> D-Tagatose 6-phosphate  (cytosol)

3. Galactose 1 phosphate uridylyltransferase, EC 2.7.7.64
   Alpha-D-Galactose 1-phosphate + H+ + UTP <=> Diphosphate + UDPgalactose  (cytosol)
   Genes: WP_018248685.1

Genes: WP_018247646.1, WP_018248685.1

Subsystem: Galactose metabolism